One subsystem of EMBL GEMs Photobacterium marinum AK15, a genome-scale metabolic model of Photobacterium marinum AK15: 6 reactions and 3 genes.
The model file names no subsystems; reactions are grouped by the subsystem or pathway that their identifiers have in BiGG, VMH, KEGG or MetaCyc, so a group may be only a fragment of its pathway.

1. 4 hydroxyphenylacetate 3 monooxygenase FADH2, EC 1.14.14.9
   FADH2 + O2 + 4-Hydroxyphenylacetate => FAD + H2O + 3-4-Dihydroxyphenylacetate  (cytosol)
   Genes: WP_007465410.1

2. 3 4 dihydroxyphenylacetate 2 3 dioxygenase, EC 1.13.11.15
   O2 + 3-4-Dihydroxyphenylacetate => H+ + 2-Hydroxy-5-carboxymethylmuconate-Semialdehyde  (cytosol)

3. 5 carboxymethyl 2 hydroxymuconate delta isomerase, EC 5.3.3.10
   5-Carboxymethyl-2-hydroxymuconate => 5-Carboxy-2-oxohept-3-enedioate  (cytosol)
   Genes: WP_007469368.1

4. 5 carboxy 2 oxohept 3 enedioate decarboxylation
   H+ + 5-Carboxy-2-oxohept-3-enedioate => CO2 + 2-Hydroxyhepta-2-4-dienedioate  (cytosol)

5. 2hh24dd hydratase
   H2O + 2-Hydroxyhepta-2-4-dienedioate => 4-Hydroxy-2-ketopimelate  (cytosol)

6. 4h2kpi Lyase, EC 4.1.2.52
   4-Hydroxy-2-ketopimelate => Pyruvate + Succinic semialdehyde  (cytosol)
   Genes: WP_007465049.1

Genes: WP_007465049.1, WP_007465410.1, WP_007469368.1

Subsystem: 4 hydroxyphenylacetate catabolism